Pathway: Ubiquinone and other terpenoid-quinone biosynthesis - Populus alba (white poplar)
KEGG pathway palz00130
Organism: Populus alba (white poplar) (Eukaryotes > Plants > Eudicots > Willow family)
Projected from a reference pathway through KEGG orthologs, so not all of it need apply to this organism.
Class: Metabolism > Metabolism of cofactors and vitamins

Ubiquinone (UQ), also called coenzyme Q, and plastoquinone (PQ) are electron carriers in oxidative phosphorylation and photosynthesis, respectively. The quinoid nucleus of ubiquinone is derived from the shikimate pathway; 4-hydroxybenzoate is directly formed from chorismate in bacteria, while it can be formed from either chorismate or tyrosine in yeast. The following biosynthesis of terpenoid moiety involves reactions of prenylation, decarboxylation, and three hydroxylations alternating with three methylations. The order of these reactions are somewhat different between bacteria and yeast. Phylloquinone (vitamin K1), menaquinone (vitamin K2), and tocopherol (vitamin E) are fat-soluble vitamins. Phylloquinone is a compound present in all photosynthetic plants serving as a cofactor for photosystem I-mediated electron transport. Menaquinone is an obligatory component of the electron-transfer pathway in bacteria.

## Tocopherol/tocotorienol biosynthesis, homogentisate + phytyl/geranylgeranyl-PP => tocopherol/tocotorienol (module M00112, complete in this genome)
1) Phytyl diphosphate + Homogentisate => 2-Methyl-6-phytylquinol. Phytyl diphosphate + Homogentisate <=> 2-Methyl-6-phytylquinol + Diphosphate + CO2 (R07500, EC 2.5.1.115). Catalysed by homogentisate phytyltransferase / homogentisate geranylgeranyltransferase: 118051289, 118051583.
2) 2-Methyl-6-phytylquinol => 2,3-Dimethyl-5-phytylquinol. 2-Methyl-6-phytylquinol + S-Adenosyl-L-methionine <=> 2,3-Dimethyl-5-phytylquinol + S-Adenosyl-L-homocysteine (R07501, EC 2.1.1.295). Catalysed by MPBQ/MSBQ methyltransferase: 118049320, 118056626, 118061641.
3) 2,3-Dimethyl-5-phytylquinol <=> gamma-Tocopherol (R07502, EC 5.5.1.24). Catalysed by tocopherol cyclase: 118032790, 118051181, 118053486.
4) gamma-Tocopherol => alpha-Tocopherol. S-Adenosyl-L-methionine + gamma-Tocopherol <=> S-Adenosyl-L-homocysteine + alpha-Tocopherol (R07236, EC 2.1.1.95). Catalysed by tocopherol O-methyltransferase: 118053559.
5) From the product of step 1: 2-Methyl-6-phytylquinol <=> delta-Tocopherol (R07503, EC 5.5.1.24). Catalysed by tocopherol cyclase: 118032790, 118051181, 118053486.
6) delta-Tocopherol => beta-Tocopherol. delta-Tocopherol + S-Adenosyl-L-methionine <=> beta-Tocopherol + S-Adenosyl-L-homocysteine (R07504, EC 2.1.1.95). Catalysed by tocopherol O-methyltransferase: 118053559.
7) From the substrate of step 1: Geranylgeranyl diphosphate + Homogentisate => 6-Geranylgeranyl-2-methylbenzene-1,4-diol. Geranylgeranyl diphosphate + Homogentisate <=> Diphosphate + 6-Geranylgeranyl-2-methylbenzene-1,4-diol + CO2 (R10708, EC 2.5.1.116). Catalysed by homogentisate phytyltransferase / homogentisate geranylgeranyltransferase: 118051289, 118051583.
8) 6-Geranylgeranyl-2-methylbenzene-1,4-diol => 6-Geranylgeranyl-2,3-dimethylbenzene-1,4-diol. S-Adenosyl-L-methionine + 6-Geranylgeranyl-2-methylbenzene-1,4-diol <=> S-Adenosyl-L-homocysteine + 6-Geranylgeranyl-2,3-dimethylbenzene-1,4-diol (R10710, EC 2.1.1.295). Catalysed by MPBQ/MSBQ methyltransferase: 118049320, 118056626, 118061641.
9) 6-Geranylgeranyl-2,3-dimethylbenzene-1,4-diol => gamma-Tocotrienol. gamma-Tocotrienol <=> 6-Geranylgeranyl-2,3-dimethylbenzene-1,4-diol (R10624, EC 5.5.1.24). Catalysed by tocopherol cyclase: 118032790, 118051181, 118053486.
10) gamma-Tocotrienol => alpha-Tocotrienol. S-Adenosyl-L-methionine + gamma-Tocotrienol <=> S-Adenosyl-L-homocysteine + alpha-Tocotrienol (R10491, EC 2.1.1.95). Catalysed by tocopherol O-methyltransferase: 118053559.
11) From the product of step 7: 6-Geranylgeranyl-2-methylbenzene-1,4-diol => delta-Tocotrienol. delta-Tocotrienol <=> 6-Geranylgeranyl-2-methylbenzene-1,4-diol (R10623, EC 5.5.1.24). Catalysed by tocopherol cyclase: 118032790, 118051181, 118053486.
12) delta-Tocotrienol => beta-Tocotrienol. S-Adenosyl-L-methionine + delta-Tocotrienol <=> S-Adenosyl-L-homocysteine + beta-Tocotrienol (R10492, EC 2.1.1.95). Catalysed by tocopherol O-methyltransferase: 118053559.

## Phylloquinone biosynthesis, chorismate (+ phytyl-PP) => phylloquinol (module M00932, complete in this genome)
1) Chorismate <=> Isochorismate (R01717, EC 5.4.4.2). Catalysed by menaquinone-specific isochorismate synthase: 118028988; isochorismate synthase / 2-succinyl-5-enolpyruvyl-6-hydroxy-3-cyclohexene-1-carboxylate synthase / 2-succinyl-6-hydroxy-2,4-cyclohexadiene-1-carboxylate synthase / o-succinylbenzoate synthase: 118047100.
2) Isochorismate => 2-Succinyl-5-enolpyruvyl-6-hydroxy-3-cyclohexene-1-carboxylate. Isochorismate + 2-Oxoglutarate <=> 2-Succinyl-5-enolpyruvyl-6-hydroxy-3-cyclohexene-1-carboxylate + CO2 (R08165, EC 2.2.1.9). Catalysed by isochorismate synthase / 2-succinyl-5-enolpyruvyl-6-hydroxy-3-cyclohexene-1-carboxylate synthase / 2-succinyl-6-hydroxy-2,4-cyclohexadiene-1-carboxylate synthase / o-succinylbenzoate synthase: 118047100.
3) 2-Succinyl-5-enolpyruvyl-6-hydroxy-3-cyclohexene-1-carboxylate => (1R,6R)-6-Hydroxy-2-succinylcyclohexa-2,4-diene-1-carboxylate. 2-Succinyl-5-enolpyruvyl-6-hydroxy-3-cyclohexene-1-carboxylate <=> (1R,6R)-6-Hydroxy-2-succinylcyclohexa-2,4-diene-1-carboxylate + Pyruvate (R08166, EC 4.2.99.20). Catalysed by isochorismate synthase / 2-succinyl-5-enolpyruvyl-6-hydroxy-3-cyclohexene-1-carboxylate synthase / 2-succinyl-6-hydroxy-2,4-cyclohexadiene-1-carboxylate synthase / o-succinylbenzoate synthase: 118047100.
4) (1R,6R)-6-Hydroxy-2-succinylcyclohexa-2,4-diene-1-carboxylate => 2-Succinylbenzoate. 2-Succinylbenzoate + H2O <=> (1R,6R)-6-Hydroxy-2-succinylcyclohexa-2,4-diene-1-carboxylate (R04031, EC 4.2.1.113). Catalysed by isochorismate synthase / 2-succinyl-5-enolpyruvyl-6-hydroxy-3-cyclohexene-1-carboxylate synthase / 2-succinyl-6-hydroxy-2,4-cyclohexadiene-1-carboxylate synthase / o-succinylbenzoate synthase: 118047100.
5) 2-Succinylbenzoate => 2-Succinylbenzoyl-CoA. ATP + 2-Succinylbenzoate + CoA <=> AMP + Diphosphate + 2-Succinylbenzoyl-CoA (R04030, EC 6.2.1.26). Catalysed by o-succinylbenzoate---CoA ligase: 118029475.
6) 2-Succinylbenzoyl-CoA <=> 1,4-Dihydroxy-2-naphthoyl-CoA. 2-Succinylbenzoyl-CoA <=> 1,4-Dihydroxy-2-naphthoyl-CoA + H2O (R07263, EC 4.1.3.36). Catalysed by naphthoate synthase: 118063260.
7) 1,4-Dihydroxy-2-naphthoyl-CoA => 1,4-Dihydroxy-2-naphthoate. 1,4-Dihydroxy-2-naphthoyl-CoA + H2O <=> 1,4-Dihydroxy-2-naphthoate + CoA (R07262, EC 3.1.2.28). Catalysed by 1,4-dihydroxy-2-naphthoyl-CoA hydrolase: 118057349, 118057351.
8) 1,4-Dihydroxy-2-naphthoate => 2-Carboxy-1,4-naphthoquinone. Reaction R12254. No gene is listed for this step.
9) 2-Carboxy-1,4-naphthoquinone + Phytyl diphosphate => 2-Phytyl-1,4-naphthoquinone. Phytyl diphosphate + 2-Carboxy-1,4-naphthoquinone <=> 2-Phytyl-1,4-naphthoquinone + Diphosphate + CO2 (R12255, EC 2.5.1.130). Catalysed by 2-carboxy-1,4-naphthoquinone phytyltransferase: 118048730.
10) 2-Phytyl-1,4-naphthoquinone => Demethylphylloquinol. 2-Phytyl-1,4-naphthoquinone + NADPH + H+ <=> Demethylphylloquinol + NADP+ (R11061, EC 1.6.5.12). Catalysed by demethylphylloquinone reductase: 118043455.
11) Demethylphylloquinol => Phylloquinol. Demethylphylloquinol + S-Adenosyl-L-methionine <=> Phylloquinol + S-Adenosyl-L-homocysteine (R04994, EC 2.1.1.329). Catalysed by demethylphylloquinol methyltransferase: 118037864.

## Plastoquinone biosynthesis, homogentisate + solanesyl-PP => plastoquinol (module M00933, complete in this genome)
1) Homogentisate + all-trans-Nonaprenyl diphosphate => 2-Methyl-6-solanyl-1,4-benzoquinol. Homogentisate + all-trans-Nonaprenyl diphosphate <=> 2-Methyl-6-solanyl-1,4-benzoquinol + Diphosphate + CO2 (R08782, EC 2.5.1.117). Catalysed by homogentisate solanesyltransferase: 118043922.
2) 2-Methyl-6-solanyl-1,4-benzoquinol => Plastoquinol-9. S-Adenosyl-L-methionine + 2-Methyl-6-solanyl-1,4-benzoquinol <=> S-Adenosyl-L-homocysteine + Plastoquinol-9 (R10709, EC 2.1.1.295). Catalysed by MPBQ/MSBQ methyltransferase: 118049320, 118056626, 118061641.

## Ubiquinone biosynthesis, eukaryotes, 4-hydroxybenzoate + polyprenyl-PP => ubiquinone (module M00128, partly present)
1) 4-Hydroxybenzoate + all-trans-Polyprenyl diphosphate => 4-Hydroxy-3-polyprenylbenzoate. all-trans-Polyprenyl diphosphate + 4-Hydroxybenzoate <=> 4-Hydroxy-3-polyprenylbenzoate + Diphosphate (R05000, EC 2.5.1.39). Catalysed by 4-hydroxybenzoate polyprenyltransferase: 118057050.
2) 4-Hydroxy-3-polyprenylbenzoate => 3,4-Dihydroxy-5-polyprenylbenzoate. 4-Hydroxy-3-polyprenylbenzoate + 2 Reduced [2Fe-2S] ferredoxin + Oxygen + 2 H+ <=> 3,4-Dihydroxy-5-polyprenylbenzoate + 2 Oxidized [2Fe-2S] ferredoxin + H2O (R08770, EC 1.14.15.45). Catalysed by 4-hydroxy-3-polyprenylbenzoate 5-hydroxylase / 2-methoxy-6-polyprenylphenol 4-hydroxylase: 118061470.
3) 3,4-Dihydroxy-5-polyprenylbenzoate => 3-Methoxy-4-hydroxy-5-polyprenylbenzoate. 3,4-Dihydroxy-5-polyprenylbenzoate + S-Adenosyl-L-methionine <=> 3-Methoxy-4-hydroxy-5-polyprenylbenzoate + S-Adenosyl-L-homocysteine (R08771, EC 2.1.1.114). Catalysed by polyprenyldihydroxybenzoate methyltransferase / 3-demethylubiquinol 3-O-methyltransferase: 118041566.
4) 3-Methoxy-4-hydroxy-5-polyprenylbenzoate => 2-Polyprenyl-6-methoxyphenol. 3-Methoxy-4-hydroxy-5-polyprenylbenzoate <=> 2-Polyprenyl-6-methoxyphenol + CO2 (R08772, EC 4.1.1.130). Catalysed by 4-hydroxy-3-methoxy-5-polyprenylbenzoate decarboxylase: 118062401.
5) 2-Polyprenyl-6-methoxyphenol => 2-Methoxy-6-all-trans-polyprenyl-1,4-benzoquinol. 2-Polyprenyl-6-methoxyphenol + 2 Reduced [2Fe-2S] ferredoxin + Oxygen + 2 H+ <=> 2-Methoxy-6-all-trans-polyprenyl-1,4-benzoquinol + 2 Oxidized [2Fe-2S] ferredoxin + H2O (R13426, EC 1.14.15.46). Catalysed by 4-hydroxy-3-polyprenylbenzoate 5-hydroxylase / 2-methoxy-6-polyprenylphenol 4-hydroxylase: 118061470.
6) 2-Methoxy-6-all-trans-polyprenyl-1,4-benzoquinol => 5-Methoxy-2-methyl-3-(all-trans-polyprenyl)benzene-1,4-diol. S-Adenosyl-L-methionine + 2-Methoxy-6-all-trans-polyprenyl-1,4-benzoquinol <=> S-Adenosyl-L-homocysteine + 5-Methoxy-2-methyl-3-(all-trans-polyprenyl)benzene-1,4-diol (R09737, EC 2.1.1.201). Catalysed by 2-methoxy-6-polyprenyl-1,4-benzoquinol methylase: 118051595.
7) 5-Methoxy-2-methyl-3-(all-trans-polyprenyl)benzene-1,4-diol <=> 2-Polyprenyl-3-methyl-6-methoxy-1,4-benzoquinone. Reaction R13456. No gene is listed for this step.
8) 2-Polyprenyl-3-methyl-6-methoxy-1,4-benzoquinone => 2-Polyprenyl-3-methyl-5-hydroxy-6-methoxy-1,4-benzoquinone. Reaction R13408. No gene is listed for this step.
9) 2-Polyprenyl-3-methyl-5-hydroxy-6-methoxy-1,4-benzoquinone <=> Ubiquinone. 2-Polyprenyl-3-methyl-5-hydroxy-6-methoxy-1,4-benzoquinone + S-Adenosyl-L-methionine <=> Ubiquinone + S-Adenosyl-L-homocysteine (R08781, EC 2.1.1.64). Catalysed by polyprenyldihydroxybenzoate methyltransferase / 3-demethylubiquinol 3-O-methyltransferase: 118041566.

## Further reactions
Phylloquinone => Phylloquinol. Phylloquinone + NADH + H+ <=> Phylloquinol + NAD+ (R03816, EC 1.6.5.2). Catalysed by NAD(P)H dehydrogenase (quinone): 118029991, 118031506, 118035212, 118039790, 118042807, 118045251, 118047497, 118059021, 118063258.
Menaquinone => Menaquinol. Menaquinone + H+ + NADH <=> Menaquinol + NAD+ (R02964, EC 1.6.5.2). Catalysed by NAD(P)H dehydrogenase (quinone): 118029991, 118031506, 118035212, 118039790, 118042807, 118045251, 118047497, 118059021, 118063258.
L-Tyrosine => 3-(4-Hydroxyphenyl)pyruvate. L-Tyrosine + 2-Oxoglutarate <=> 3-(4-Hydroxyphenyl)pyruvate + L-Glutamate (R00734, EC 2.6.1.5). Catalysed by tyrosine aminotransferase: 118038355, 118049844, 118049846, 118049847, 118059576, 118059577.
3-(4-Hydroxyphenyl)pyruvate => Homogentisate. 3-(4-Hydroxyphenyl)pyruvate + Oxygen <=> Homogentisate + CO2 (R02521, EC 1.13.11.27). Catalysed by 4-hydroxyphenylpyruvate dioxygenase: 118049244.
4-Coumarate => p-Coumaroyl-CoA. ATP + 4-Coumarate + CoA <=> AMP + Diphosphate + p-Coumaroyl-CoA (R01616, EC 6.2.1.12). Catalysed by 4-coumarate--CoA ligase: 118028670, 118032475, 118036342, 118042928, 118044726, 118044727, 118044728, 118048808, 118053061, 118053957, 118054715, 118055998, 118057596, 118061083, 118062687.
2-Hexaprenyl-3-methyl-5-hydroxy-6-methoxy-1,4-benzoquinone => Ubiquinone. 2-Hexaprenyl-3-methyl-5-hydroxy-6-methoxy-1,4-benzoquinone + S-Adenosyl-L-methionine <=> Ubiquinone-6 + S-Adenosyl-L-homocysteine (R02175, EC 2.1.1.64). Catalysed by polyprenyldihydroxybenzoate methyltransferase / 3-demethylubiquinol 3-O-methyltransferase: 118041566.
trans-Cinnamate => 4-Coumarate. trans-Cinnamate + [Reduced NADPH---hemoprotein reductase] + Oxygen <=> 4-Coumarate + [Oxidized NADPH---hemoprotein reductase] + H2O (R02253, EC 1.14.14.91). Catalysed by trans-cinnamate 4-monooxygenase: 118042637, 118044218, 118054034.
S-Adenosyl-L-methionine + 3-Demethylubiquinone-9 <=> S-Adenosyl-L-homocysteine + Ubiquinone-9 (R07235, EC 2.1.1.64). Catalysed by polyprenyldihydroxybenzoate methyltransferase / 3-demethylubiquinol 3-O-methyltransferase: 118041566.
2-Polyprenyl-6-methoxyphenol + Oxygen <=> 2-Polyprenyl-6-methoxy-1,4-benzoquinone + H2O (R08773, EC 1.14.13.-). Catalysed by 4-hydroxy-3-polyprenylbenzoate 5-hydroxylase / 2-methoxy-6-polyprenylphenol 4-hydroxylase: 118061470.
2-Polyprenyl-6-methoxy-1,4-benzoquinone + S-Adenosyl-L-methionine <=> 2-Polyprenyl-3-methyl-6-methoxy-1,4-benzoquinone + S-Adenosyl-L-homocysteine (R08774). Catalysed by 2-methoxy-6-polyprenyl-1,4-benzoquinol methylase: 118051595.

## Modules complete in this genome
Tocopherol/tocotorienol biosynthesis, homogentisate + phytyl/geranylgeranyl-PP => tocopherol/tocotorienol (M00112)
Phylloquinone biosynthesis, chorismate (+ phytyl-PP) => phylloquinol (M00932)
Plastoquinone biosynthesis, homogentisate + solanesyl-PP => plastoquinol (M00933)
